Phytoene biosynthesis in Pyrenophora teres f. teres 0-1

Class: Carotenoid biosynthesis. Proteins placed by automatic annotation (unreviewed entries).

Sub-pathway: all-trans-phytoene from geranylgeranyl diphosphate
Step 1 of 1: 15-cis-phytoene synthase (EC 2.5.1.32); lycopene beta-cyclase (EC 5.5.1.19). Genes: PTT_09938 (E3RN48)
  2 (2E,6E,10E)-geranylgeranyl diphosphate = 15-cis-phytoene + 2 diphosphate [RHEA:34475]
  all-trans-lycopene = gamma-carotene [RHEA:32219]
  gamma-carotene = all-trans-beta-carotene [RHEA:32239]
